A KEGG organism pathway
Organism: Streptomyces alfalfae (Prokaryotes > Bacteria > Actinomycetota > Streptomyces)
The steps and any description are KEGG's general ones. This genome's genes are matched to them by orthology.

Reaction sequence 1
Step 1: D-Glucose 1-phosphate => dTDP-glucose. dTTP + D-Glucose 1-phosphate <=> Diphosphate + dTDP-glucose (R02328, EC 2.7.7.24). Catalysed by glucose-1-phosphate thymidylyltransferase: A7J05_03445, A7J05_07965.
Step 2: dTDP-glucose => dTDP-4-oxo-6-deoxy-D-glucose. dTDP-glucose <=> dTDP-4-oxo-6-deoxy-D-glucose + H2O (R06513, EC 4.2.1.46). Catalysed by dTDP-glucose 4,6-dehydratase: A7J05_03440, A7J05_07960, A7J05_08125, A7J05_08185.
Step 3: dTDP-4-oxo-6-deoxy-D-glucose <=> dTDP-4-dehydro-beta-L-rhamnose (R06514, EC 5.1.3.13). Catalysed by dTDP-4-dehydrorhamnose 3,5-epimerase: A7J05_09405.
Step 4: dTDP-4-dehydro-beta-L-rhamnose => dTDP-L-rhamnose. dTDP-L-rhamnose + NADP+ <=> dTDP-4-dehydro-beta-L-rhamnose + NADPH + H+ (R02777, EC 1.1.1.133). Catalysed by dTDP-4-dehydrorhamnose reductase: A7J05_07955.

Further reactions
- D-Glucose 6-phosphate <=> 1D-myo-Inositol 3-phosphate (R07324, EC 5.5.1.4). Catalysed by myo-inositol-1-phosphate synthase: A7J05_05890, A7J05_18005.
- 1D-myo-Inositol 3-phosphate => myo-Inositol. 1D-myo-Inositol 3-phosphate + H2O <=> myo-Inositol + Orthophosphate (R01187, EC 3.1.3.25). Catalysed by myo-inositol-1(or 4)-monophosphatase: A7J05_01885, A7J05_09735.
- myo-Inositol => 2,4,6/3,5-Pentahydroxycyclohexanone. myo-Inositol + NAD+ <=> 2,4,6/3,5-Pentahydroxycyclohexanone + NADH + H+ (R01183, EC 1.1.1.18). Catalysed by myo-inositol 2-dehydrogenase / D-chiro-inositol 1-dehydrogenase: A7J05_03350, A7J05_07630.
- D-Glucose => D-Glucose 6-phosphate. ATP + D-Glucose <=> ADP + D-Glucose 6-phosphate (R00299, EC 2.7.1.2). Catalysed by glucokinase: A7J05_07600, A7J05_19630, A7J05_26245.

Compounds on the reference map, across all species
D-Glucose; D-Glucose 6-phosphate; D-Glucose 1-phosphate; myo-Inositol; Streptomycin; dTDP-4-dehydro-beta-L-rhamnose; 2,4,6/3,5-Pentahydroxycyclohexanone; dTDP-glucose; Streptidine 6-phosphate; Streptomycin 6-phosphate; 1-Amino-1-deoxy-scyllo-inositol; Dihydrostreptomycin 6-phosphate; 1-Amino-1-deoxy-scyllo-inositol 4-phosphate; 1-Guanidino-1-deoxy-scyllo-inositol 4-phosphate; 1D-1-Guanidino-3-amino-1,3-dideoxy-scyllo-inositol; dTDP-L-rhamnose; dTDP-L-dihydrostreptose; 1D-myo-Inositol 3-phosphate; 1-Guanidino-1-deoxy-scyllo-inositol; 1D-1-Guanidino-1-deoxy-3-dehydro-scyllo-inositol; O-(1->4)-alpha-L-Dihydrostreptosyl-streptidine 6-phosphate; NDP-N-methyl-L-glucosamine; N1-Amidinostreptamine 6-phosphate; dTDP-4-oxo-6-deoxy-D-glucose

This pathway is Streptomycin biosynthesis - Streptomyces alfalfae.
KEGG pathway ssia00521
Class: Metabolism > Biosynthesis of other secondary metabolites

Streptomycin is an aminocyclitol-aminoglycoside antibiotic produced by Streptomyces griseus. Streptomycin consists of aminocyclitol (streptidine), 6-deoxyhexose (streptose), and N-methyl-L-glucosamine moieties, which are formed by independent biosynthetic pathways. All of the moieties are derived from D-glucose. The streptidine moiety is synthesized via myo-inositol, which is then oxidized at C-1 and transaminated to give scyllo-inosamine. After phosphorylation, the compound is transamidinated by arginine. The same procedure is repeated at the C-3 position. The streptose moiety is made from D-glucose via a dTDP-glucose pathway. The exact biosynthetic route for the N-methyl-L-glucosamine moiety is unknown, though the biosynthetic gene cluster have been proposed.

Modules complete in this genome
- dTDP-L-Rha biosynthesis, Glc-1P => dTDP-L-Rha (M00793)

Drugs
- Streptomycin (INN)

Related pathways
- Polyketide sugar unit biosynthesis
